Organism: Marinomonas ushuaiensis DSM 15871. Proteins placed by automatic annotation (unreviewed entries).

Sub-pathway: cob(II)yrinate a,c-diamide from sirohydrochlorin (anaerobic route)
Step 6 of 10: cobalt-precorrin-5B (C(1))-methyltransferase (EC 2.1.1.195). Genes: cbiD (MUS1_12740, X7E6R1)
  Co-precorrin-5B + S-adenosyl-L-methionine = Co-precorrin-6A + S-adenosyl-L-homocysteine [RHEA:26285]

Sub-pathway: adenosylcobalamin from cob(II)yrinate a,c-diamide
Step 2 of 7: corrinoid adenosyltransferase (EC 2.5.1.17). Genes: MUS1_06865 (X7E0F3)
  2 cob(II)yrinate a,c diamide + reduced [electron-transfer flavoprotein] + 2 ATP = 2 adenosylcob(III)yrinate a,c-diamide + 2 triphosphate + oxidized [electron-transfer flavoprotein] + 3 H(+) [RHEA:11528]
  2 cob(II)alamin + reduced [electron-transfer flavoprotein] + 2 ATP = 2 adenosylcob(III)alamin + 2 triphosphate + oxidized [electron-transfer flavoprotein] + 3 H(+) [RHEA:28671]
Step 2 of 7: corrinoid adenosyltransferase (EC 2.5.1.17). Genes: MUS1_10660 (X7E5C0)
  2 cob(II)alamin + reduced [electron-transfer flavoprotein] + 2 ATP = 2 adenosylcob(III)alamin + 2 triphosphate + oxidized [electron-transfer flavoprotein] + 3 H(+) [RHEA:28671]
  2 cob(II)yrinate a,c diamide + reduced [electron-transfer flavoprotein] + 2 ATP = 2 adenosylcob(III)yrinate a,c-diamide + 2 triphosphate + oxidized [electron-transfer flavoprotein] + 3 H(+) [RHEA:11528]
Step 5 of 7: adenosylcobinamide-phosphate guanylyltransferase (EC 2.7.7.62); adenosylcobinamide kinase (EC 2.7.1.156). Genes: MUS1_03200 (X7E9R5)
  adenosylcob(III)inamide phosphate + GTP + H(+) = adenosylcob(III)inamide-GDP + diphosphate [RHEA:22712]
  adenosylcob(III)inamide + GTP = adenosylcob(III)inamide phosphate + GDP + H(+) [RHEA:15765]
  adenosylcob(III)inamide + ATP = adenosylcob(III)inamide phosphate + ADP + H(+) [RHEA:15769]
Step 7 of 7: adenosylcobinamide-GDP ribazoletransferase (EC 2.7.8.26). Genes: cobS (MUS1_10645, X7E7U1)
  alpha-ribazole 5'-phosphate + adenosylcob(III)inamide-GDP = adenosylcob(III)alamin 5'-phosphate + GMP + H(+) [RHEA:23560]
  alpha-ribazole + adenosylcob(III)inamide-GDP = adenosylcob(III)alamin + GMP + H(+) [RHEA:16049]

Not placed at a step:
Other members. Genes: MUS1_12720 (X7E444), MUS1_12735 (X7E4G1), MUS1_12725 (X7E4P2), MUS1_10550 (X7E599), cobH (MUS1_12730, X7E6N8), MUS1_10545 (X7E7U5), cobQ (MUS1_03185, X7E9I2), cobD (MUS1_03190, X7EBV2)

Pathway: adenosylcobalamin biosynthesis (cofactor biosynthesis) in Marinomonas ushuaiensis DSM 15871.
